Organism: Streptomyces acidicola. Proteins placed by automatic annotation (unreviewed entries).

Sub-pathway: L-ectoine from L-aspartate 4-semialdehyde
Step 1 of 3: diaminobutyrate--2-oxoglutarate transaminase (EC 2.6.1.76). Genes: ectB (FPZ41_38305, A0A5N8X3E1)
  L-2,4-diaminobutanoate + 2-oxoglutarate = L-aspartate 4-semialdehyde + L-glutamate [RHEA:11160]
Step 2 of 3: diaminobutyrate acetyltransferase (EC 2.3.1.178). Genes: ectA (FPZ41_46380, A0A5N8X822)
  L-2,4-diaminobutanoate + acetyl-CoA = (2S)-4-acetamido-2-aminobutanoate + CoA + H(+) [RHEA:16901]
Step 3 of 3: ectoine synthase (EC 4.2.1.108). Genes: ectC (FPZ41_38310, A0A5N8X490)
  (2S)-4-acetamido-2-aminobutanoate = L-ectoine + H2O [RHEA:17281]

Pathway: ectoine biosynthesis (amine and polyamine biosynthesis) in Streptomyces acidicola.
